Fatty acid degradation - Veillonella rogosae
KEGG pathway vrg00071
Organism: Veillonella rogosae (Prokaryotes > Bacteria > other Bacillota > Veillonella)
Projected from a reference pathway through KEGG orthologs, so not all of it need apply to this organism.
Class: Metabolism > Lipid metabolism

[Reactions]
* 3-Oxohexanoyl-CoA <=> Butanoyl-CoA + Acetyl-CoA. Acetyl-CoA + Butanoyl-CoA <=> CoA + 3-Oxohexanoyl-CoA (R01177, EC 2.3.1.9). Catalysed by acetyl-CoA C-acetyltransferase: OKW85_06220.
* Acetoacetyl-CoA <=> Acetyl-CoA. 2 Acetyl-CoA <=> CoA + Acetoacetyl-CoA (R00238, EC 2.3.1.9). Catalysed by acetyl-CoA C-acetyltransferase: OKW85_06220.
* Hexadecanoic acid <=> Palmitoyl-CoA. ATP + Hexadecanoic acid + CoA <=> AMP + Palmitoyl-CoA + Diphosphate (R01280, EC 6.2.1.3). Catalysed by long-chain-fatty-acid---CoA ligase: OKW85_06215.
* Aldehyde <=> Fatty acid. Aldehyde + NAD+ + H2O <=> Fatty acid + NADH + H+ (R00631, EC 1.2.1.3). Catalysed by aldehyde dehydrogenase (NAD+): OKW85_07240.

[Modules complete in this genome]
* beta-Oxidation, acyl-CoA synthesis (M00086)
